Acetyl-CoA biosynthesis in Marinomonas alcarazii

Class: Metabolic intermediate biosynthesis. Proteins placed by automatic annotation (unreviewed entries).

Sub-pathway: acetyl-CoA from acetate
Step 1 of 2: acetate kinase (EC 2.7.2.1). Genes: ackA (DFP75_101969, A0A318VBR1)
  acetate + ATP = acetyl phosphate + ADP [RHEA:11352]
Step 2 of 2: phosphate acetyltransferase (EC 2.3.1.8). Genes: DFP75_101970 (A0A318VMS0)
  acetyl-CoA + phosphate = acetyl phosphate + CoA [RHEA:19521]
